Nucleotides and nucleic acids in Devosia lucknowensis L15
Subsystem of EMBL GEMs Devosia lucknowensis L15, a genome-scale metabolic model of Devosia lucknowensis L15. It holds 6 reactions and 5 genes.
The model file names no subsystems; reactions are grouped by the subsystem or pathway that their identifiers have in BiGG, VMH, KEGG or MetaCyc, so a group may be only a fragment of its pathway.

1. 3  nucleotidase  3  AMP (3NUCLE1), EC 3.1.3.6
   H2O + 3'-AMP → Adenosine + Phosphate  (cytosol)
   Genes: WP_086470131.1

2. 3  nucleotidase  3  UMP (3NUCLE2), EC 3.1.3.6
   H2O + 3'-UMP → Phosphate + Uridine  (cytosol)
   Genes: WP_086470131.1

3. 3  nucleotidase  3  cMP (3NUCLE3), EC 3.1.3.6
   H2O + 3'-cmp → Cytidine + Phosphate  (cytosol)
   Genes: WP_086470131.1

4. 3  nucleotidase  guanosine 3  phosphate (3NUCLE4), EC 3.1.3.6
   H2O + 3'-GMP → Guanosine + Phosphate  (cytosol)
   Genes: WP_086470131.1

5. Phosphoribosylformylglycinamidine synthase (PRFGS_1), EC 6.3.5.3
   ATP + N2-Formyl-N1-(5-phospho-D-ribosyl)glycinamide + L-Glutamine + H2O → ADP + 2-(Formamido)-N1-(5-phospho-D-ribosyl)acetamidine + L-Glutamate + 2 H+ + Phosphate  (cytosol)
   Genes: WP_086469761.1 and WP_086469766.1 and WP_086469768.1

6. Uricase (URIC), EC 1.7.3.3
   2 H2O + O2 + Urate → Allantoin + CO2 + Hydrogen peroxide  (cytosol)
   Genes: WP_086470281.1

Genes: WP_086470131.1, WP_086469761.1, WP_086469766.1, WP_086469768.1, WP_086470281.1